FAD biosynthesis in Halomonas alimentaria

Class: Cofactor biosynthesis. Proteins placed by automatic annotation (unreviewed entries).

Sub-pathway: FAD from FMN
Step 1 of 1: FAD synthase (EC 2.7.7.2); riboflavin kinase (EC 2.7.1.26). Genes: ribF (GRB96_02350, A0A7X4W2R5)
  FMN + ATP + H(+) = FAD + diphosphate [RHEA:17237]
  riboflavin + ATP = FMN + ADP + H(+) [RHEA:14357]
